S-adenosyl-L-methionine biosynthesis in Trichinella spiralis

Class: Amino-acid biosynthesis. Proteins placed by automatic annotation (unreviewed entries).

Sub-pathway: S-adenosyl-L-methionine from L-methionine
Step 1 of 1: methionine adenosyltransferase (EC 2.5.1.6). Genes: sams-4 (T01_12571, A0A0V1BX00)
  L-methionine + ATP + H2O = S-adenosyl-L-methionine + phosphate + diphosphate [RHEA:21080]
